Insect hormone biosynthesis in Gibberella zeae (strain PH-1 / ATCC MYA-4620 / FGSC 9075 / NRRL 31084)
Subsystem of Path2Models BMID000000141470, a genome-scale metabolic model of Gibberella zeae (strain PH-1 / ATCC MYA-4620 / FGSC 9075 / NRRL 31084). It holds 1 reaction and 1 gene.
The model assigns no subsystems; reactions are grouped by the KEGG pathway of their KEGG reaction, so a group may be only a fragment of its pathway. Arrows are two-way because the pipeline did not curate directions.

1. Cholesterol:NADP+ delta7-oxidoreductase, EC 1.3.1.21
   H(+) + NADPH + cholesta-5,7-dien-3beta-ol <-> cholesterol + NADP(+)  (intracellular)
   Genes: FG03443_1